L-valine degradation in Pseudovibrio axinellae

Class: Amino-acid degradation. Proteins placed by automatic annotation (unreviewed entries).

Member: 3-hydroxyisobutyrate dehydrogenase (EC 1.1.1.31). Genes: mmsB (PsAD2_03372, A0A165WPA3)
  3-hydroxy-2-methylpropanoate + NAD(+) = 2-methyl-3-oxopropanoate + NADH + H(+) [RHEA:17681]
